Pathway: Base excision repair - Lolium rigidum (rigid ryegrass)
KEGG pathway lrd03410
Organism: Lolium rigidum (rigid ryegrass) (Eukaryotes > Plants > Monocots > Grass family)
The steps and any description are KEGG's general ones. This genome's genes are matched to them by orthology.
Class: Genetic Information Processing > Replication and repair

Genes
  124661694: DNA-(apurinic or apyrimidinic site) endonuclease, chloroplastic-like [K01142; EC 3.1.11.2]
  124665854: DNA-(apurinic or apyrimidinic site) endonuclease, chloroplastic-like [K01142; EC 3.1.11.2]
  124666212: DNA-(apurinic or apyrimidinic site) endonuclease, chloroplastic-like [K01142; EC 3.1.11.2]
  124666590: DNA-(apurinic or apyrimidinic site) endonuclease, chloroplastic-like [K01142; EC 3.1.11.2]
  124654114: uncharacterized protein LOC124654114 [K01246; EC 3.2.2.20]
  124666892: uncharacterized protein LOC124666892 [K01246; EC 3.2.2.20]
  124675870: uncharacterized protein LOC124675870 [K01246; EC 3.2.2.20]
  124676894: uncharacterized protein LOC124676894 [K01246; EC 3.2.2.20]
  124682077: DNA-3-methyladenine glycosylase [K01246; EC 3.2.2.20]
  124684332: probable GMP synthase [glutamine-hydrolyzing] [K01246; EC 3.2.2.20]
  124649388: DNA-3-methyladenine glycosylase 1-like [K01247; EC 3.2.2.21]
  124705616: alkylbase DNA glycosidase-like protein mag2 [K01247; EC 3.2.2.21]
  124690055: DNA polymerase epsilon catalytic subunit A-like [K02324; EC 2.7.7.7]
  124651459: DNA polymerase epsilon subunit B-like [K02325; EC 2.7.7.7]
  124651754: DNA polymerase epsilon subunit B-like [K02325; EC 2.7.7.7]
  124655986: DNA polymerase epsilon subunit B-like [K02325; EC 2.7.7.7]
  124654146: DNA polymerase epsilon subunit 3-like [K02326; EC 2.7.7.7]
  124657638: uncharacterized protein LOC124657638 [K02326; EC 2.7.7.7]
  124681703: DNA polymerase epsilon subunit 3-like [K02326; EC 2.7.7.7]
  124652713: DNA polymerase delta catalytic subunit-like [K02327; EC 2.7.7.7]
  124674025: LOW QUALITY PROTEIN: DNA polymerase delta catalytic subunit-like [K02327; EC 2.7.7.7]
  124681253: DNA polymerase delta catalytic subunit-like [K02327; EC 2.7.7.7]
  124695123: DNA polymerase delta small subunit-like [K02328]
  124695129: DNA polymerase delta small subunit [K02328]
  124670568: DNA polymerase I A, chloroplastic-like [K02335; EC 2.7.7.7]
  124688192: DNA polymerase I A, chloroplastic-like [K02335; EC 2.7.7.7]
  124688759: DNA polymerase I A, chloroplastic-like isoform X1 [K02335; EC 2.7.7.7]
  124661695: nucleolin 2-like isoform X1 [K03504]
  124664942: nucleolin 2-like [K03504]
  124655200: DNA polymerase delta subunit 4 [K03505]
  124682954: uncharacterized protein LOC124682954 [K03505]
  124682955: uncharacterized protein LOC124682955 [K03505]
  124684715: uncharacterized protein LOC124684715 [K03505]
  124674529: DNA polymerase lambda-like [K03512; EC 2.7.7.7, 4.2.99.-]
  124708371: DNA polymerase lambda-like [K03512; EC 2.7.7.7, 4.2.99.-]
  124655961: adenine DNA glycosylase-like isoform X1 [K03575; EC 3.2.2.31]
  124670884: uracil-DNA glycosylase, mitochondrial-like [K03648; EC 3.2.2.27]
  124671136: uracil-DNA glycosylase, mitochondrial-like [K03648; EC 3.2.2.27]
  124688570: DNA-3-methyladenine glycosylase [K03652; EC 3.2.2.21]
  124687289: N-glycosylase/DNA lyase OGG1 [K03660; EC 3.2.2.-, 4.2.99.18]
  124649727: flap endonuclease 1-A [K04799; EC 3.1.-.-]
  124681528: flap endonuclease 1-B-like isoform X1 [K04799; EC 3.1.-.-]
  124688829: proliferating cell nuclear antigen [K04802]
  124688833: proliferating cell nuclear antigen [K04802]
  124682034: poly(ADP-ribose) glycohydrolase [K07759; EC 3.2.1.143]
  124663075: polynucleotide 3'-phosphatase ZDP [K08073; EC 3.1.3.32, 2.7.1.78]
  124684582: formamidopyrimidine-DNA glycosylase [K10563; EC 3.2.2.23, 4.2.99.18]
  124681220: DNA ligase 1 [K10747; EC 6.5.1.1, 6.5.1.6, 6.5.1.7]
  124697347: replication factor C subunit 1-like [K10754]
  124702883: replication factor C subunit 1-like [K10754]
  124702894: replication factor C subunit 1-like [K10754]
  124654517: replication factor C subunit 2 [K10755]
  124655148: replication factor C subunit 2-like [K10755]
  124675214: replication factor C subunit 4 [K10755]
  124678191: replication factor C subunit 4-like [K10755]
  124647796: replication factor C subunit 3-like [K10756]
  124647799: replication factor C subunit 3-like [K10756]
  124688573: replication factor C subunit 3 isoform X1 [K10756]
  124690786: replication factor C subunit 3-like [K10756]
  124700790: replication factor C subunit 5-like [K10756]
  124700900: replication factor C subunit 5 [K10756]
  124674613: putative DNA glycosylase At3g47830 [K10773; EC 3.2.2.-, 4.2.99.18]
  124696573: endonuclease III homolog 1, chloroplastic-like [K10773; EC 3.2.2.-, 4.2.99.18]
  124699789: endonuclease III homolog 1, chloroplastic-like [K10773; EC 3.2.2.-, 4.2.99.18]
  124655104: poly [ADP-ribose] polymerase 2-like [K10798; EC 2.4.2.-]
  124667265: poly [ADP-ribose] polymerase 2-A-like isoform X1 [K10798; EC 2.4.2.-]
  124687201: protein ADP-ribosyltransferase PARP3-like isoform X1 [K10798; EC 2.4.2.-]
  124690961: poly [ADP-ribose] polymerase 2-A-like [K10798; EC 2.4.2.-]
  124690970: poly [ADP-ribose] polymerase 2-A-like [K10798; EC 2.4.2.-]
  124666786: DNA-repair protein XRCC1-like [K10803]
  124669021: DNA-repair protein XRCC1-like [K10803]
  124674378: tyrosyl-DNA phosphodiesterase 1-like [K10862; EC 3.1.4.-]
  124678218: tyrosyl-DNA phosphodiesterase 1-like isoform X1 [K10862; EC 3.1.4.-]
  124695466: transcription factor bHLH140-like [K10863; EC 3.6.1.70, 3.6.1.71, 3.6.1.72]
  124698004: transcription factor bHLH140-like [K10863; EC 3.6.1.70, 3.6.1.71, 3.6.1.72]
  124666454: poly [ADP-ribose] polymerase 1 [K24070; EC 2.4.2.30]
